(R)-mevalonate degradation in Bombilactobacillus bombi

Class: Metabolic intermediate metabolism. Proteins placed by automatic annotation (unreviewed entries).

Sub-pathway: (S)-3-hydroxy-3-methylglutaryl-CoA from (R)-mevalonate
Step 1 of 1: hydroxymethylglutaryl-CoA reductase (EC 1.1.1.88). Genes: DS831_08615 (A0A3R6ZXP0)
  (R)-mevalonate + 2 NAD(+) + CoA = (3S)-3-hydroxy-3-methylglutaryl-CoA + 2 NADH + 2 H(+) [RHEA:14833]
